Organism: Xaviernesmea oryzae. Proteins placed by automatic annotation (unreviewed entries).

Sub-pathway: L-cysteine from L-serine
Step 1 of 2: serine O-acetyltransferase (EC 2.3.1.30). Genes: BJF93_10705 (A0A1Q9AX69), BJF93_08235 (A0A1Q9B0U6)
  L-serine + acetyl-CoA = O-acetyl-L-serine + CoA [RHEA:24560]

Pathway: L-cysteine biosynthesis (amino-acid biosynthesis) in Xaviernesmea oryzae.
